N-acetylneuraminate degradation in Bacillus smithii 7_3_47FAA

Class: Amino-sugar metabolism. Proteins placed by automatic annotation (unreviewed entries).

Sub-pathway: D-fructose 6-phosphate from N-acetylneuraminate
Step 5 of 5: glucosamine-6-phosphate deaminase (EC 3.5.99.6). Genes: nagB (HMPREF1015_00968, G9QGQ9)
  alpha-D-glucosamine 6-phosphate + H2O = beta-D-fructose 6-phosphate + NH4(+) [RHEA:12172]
